Amino Acid Metabolism in Anaerophaga thermohalophila DSM 12881
Subsystem of EMBL GEMs Anaerophaga thermohalophila DSM 12881, a genome-scale metabolic model of Anaerophaga thermohalophila DSM 12881. It holds 7 reactions and 5 genes.
The model file names no subsystems; reactions are grouped by the subsystem or pathway that their identifiers have in BiGG, VMH, KEGG or MetaCyc, so a group may be only a fragment of its pathway.

- L-Alanine + H2O + NAD+ → H+ + NADH + Ammonium + Pyruvate in the cytosol. L-alanine dehydrogenase (EC 1.4.1.1), encoded by WP_010421778.1.
- L-Aspartate 4-semialdehyde + H+ + NADPH + Putrescine → H2O + NADP+ + Carboxyspermidine in the cytosol. Carboxyspermidine dehydrogenase (EC 1.5.1.43), encoded by WP_010420413.1.
- H+ + Carboxyspermidine → CO2 + Spermidine in the cytosol. Carboxynorspermidine decarboxylase (EC 4.1.1.96), encoded by WP_010420396.1.
- N2-Acetyl-L-ornithine + L-Glutamate ⇌ N-Acetyl-L-glutamate + Ornithine in the cytosol. Ornithine transacetylase (EC 2.3.1.35), encoded by WP_010421091.1.
- ATP + CoA + 4-Hydroxyphenylacetate → AMP + Diphosphate + 4 Hydroxyphenylacetyl CoA C29H42N7O18P3S in the cytosol. Phenylacetate-CoA ligase (hydroxyphenylacetate) (EC 6.2.1.-), encoded by WP_010420788.1.
- ATP + CoA + Indole 3 acetate → AMP + Diphosphate + S-2-(indol-3-yl)acetyl-CoA in the cytosol. Phenylacetate-CoA ligase (indoleacetate), encoded by WP_010420788.1.
- L-Homoserine + O-Phospho-L-serine → O-Phospho-L-homoserine + L-Serine in the cytosol. Phosphoserine:homoserine phosphotransferase, no gene assigned.